One subsystem of KBase model GCF_000026045.1, a genome-scale metabolic model of Natronomonas pharaonis DSM 2160: 17 reactions and 14 genes.
The model file names no subsystems; reactions are grouped by the subsystem or pathway that their identifiers have in BiGG, VMH, KEGG or MetaCyc, so a group may be only a fragment of its pathway.

1. N2-Acetyl-L-ornithine:2-oxoglutarate aminotransferase, EC 2.6.1.11
   2-Oxoglutarate + N-Acetylornithine <-> L-Glutamate + 2-Acetamido-5-oxopentanoate  (cytosol)
   Genes: NP_RS12950

2. ATP:L-glutamate 5-phosphotransferase, EC 2.7.2.11
   ATP + L-Glutamate <-> ADP + L-Glutamyl 5-phosphate  (cytosol)
   Genes: proB

3. L-glutamate-5-semialdehyde:NADP+ 5-oxidoreductase (phosphorylating), EC 1.2.1.41
   NADPH + H+ + L-Glutamyl 5-phosphate -> NADP + Phosphate + L-Glutamate5-semialdehyde  (cytosol)
   Genes: NP_RS09830

4. L-glutamate 5-semialdehyde dehydratase (spontaneous)
   L-Glutamate5-semialdehyde -> H2O + H+ + 1-Pyrroline-5-carboxylate  (cytosol)

5. L-Proline:NADP+ 5-oxidoreductase, EC 1.5.1.2
   NADP + L-Proline <-> NADPH + 2 H+ + 1-Pyrroline-5-carboxylate  (cytosol)
   Genes: proC

6. L-Proline:NAD+ 5-oxidoreductase, EC 1.5.1.2
   NAD + L-Proline <-> NADH + 2 H+ + 1-Pyrroline-5-carboxylate  (cytosol)
   Genes: proC

7. N2-Acetyl-L-ornithine:L-glutamate N-acetyltransferase, EC 2.3.1.35
   L-Glutamate + N-Acetylornithine -> Ornithine + N-Acetyl-L-glutamate  (cytosol)

8. L-ornithine ammonia-lyase (cyclizing; L-proline-forming), EC 4.3.1.12
   Ornithine -> NH3 + L-Proline  (cytosol)
   Genes: NP_RS09400 and NP_RS01160

9. Carbamoyl-phosphate:L-ornithine carbamoyltransferase, EC 2.1.3.3
   Ornithine + Carbamoylphosphate -> Phosphate + H+ + Citrulline  (cytosol)
   Genes: argF

10. L-ornithine carboxy-lyase (putrescine-forming), EC 4.1.1.17
   Ornithine + H+ -> CO2 + Putrescine  (cytosol)

11. ATP:N-acetyl-L-glutamate 5-phosphotransferase, EC 2.7.2.8
   ATP + N-Acetyl-L-glutamate <-> ADP + n-acetylglutamyl-phosphate  (cytosol)
   Genes: NP_RS12945

12. N-acetyl-L-glutamate-5-semialdehyde:NADP+ 5-oxidoreductase (phosphrylating), EC 1.2.1.38
   NADPH + H+ + n-acetylglutamyl-phosphate -> NADP + Phosphate + 2-Acetamido-5-oxopentanoate  (cytosol)
   Genes: argC

13. 4-Guanidinobutanamide amidohydrolase, EC 3.5.1.4
   H2O + 4-Guanidinobutanamide -> NH3 + 4-Guanidinobutanoate  (cytosol)
   Genes: NP_RS00955

14. Agmatine amidinohydrolase, EC 3.5.3.11
   H2O + Agmatine -> Urea + Putrescine  (cytosol)
   Genes: NP_RS11710

15. 4-Aminobutyraldehyde:NAD+ oxidoreductase, EC 1.2.1.3
   H2O + NADP + 4-Aminobutanal -> NADPH + 2 H+ + GABA  (cytosol)
   Genes: NP_RS04195 and NP_RS06810

16. 4-aminobutanal:NAD+ 1-oxidoreductase, EC 1.2.1.-, 1.2.1.19, 1.2.1.3
   H2O + NAD + 4-Aminobutanal -> NADH + 2 H+ + GABA  (cytosol)
   Genes: NP_RS04195 and NP_RS06810

17. L-Arginine,NADPH:oxygen oxidoreductase (N-(omega)-hydroxyarginine-forming), EC 1.14.13.39
   NADPH + O2 + L-Arginine + H+ -> H2O + NADP + N-(omega)-Hydroxyarginine  (cytosol)
   Genes: NP_RS04750

Subsystem: Arginine and proline metabolism